Pathway: Glycolysis / Gluconeogenesis - Hipposideros armiger (great roundleaf bat)
KEGG pathway hai00010
Organism: Hipposideros armiger (great roundleaf bat) (Eukaryotes > Animals > Mammals > Chiroptera)
Derived from the reference map by orthology, which does not show that the pathway is active here.
Class: Metabolism > Carbohydrate metabolism

Glycolysis is the process of converting glucose into pyruvate and generating small amounts of ATP (energy) and NADH (reducing power). It is a central pathway that produces important precursor metabolites: six-carbon compounds of glucose-6P and fructose-6P and three-carbon compounds of glycerone-P, glyceraldehyde-3P, glycerate-3P, phosphoenolpyruvate, and pyruvate. Acetyl-CoA, another important precursor metabolite, is produced by oxidative decarboxylation of pyruvate. When the enzyme genes of this pathway are examined in completely sequenced genomes, the reaction steps of three-carbon compounds from glycerone-P to pyruvate form a conserved core module, which is found in almost all organisms and which sometimes contains operon structures in bacterial genomes. Gluconeogenesis is a synthesis pathway of glucose from noncarbohydrate precursors. It is essentially a reversal of glycolysis with minor variations of alternative paths.

Glycolysis (Embden-Meyerhof pathway), glucose => pyruvate (module M00001, complete in this genome)
1. alpha-D-Glucose => alpha-D-Glucose 6-phosphate. ATP + alpha-D-Glucose <=> ADP + alpha-D-Glucose 6-phosphate (R01786, EC 2.7.1.1, 2.7.1.2). Catalysed by hexokinase: HKDC1 (109372136), HK1 (109372148), HK2 (109371220), HK3 (109389785); glucokinase: GCK (109373004). Alternatively: alpha-D-Glucose + ADP <=> alpha-D-Glucose 6-phosphate + AMP (R09085, EC 2.7.1.147). Catalysed by ADP-dependent glucokinase: ADPGK (109391764).
2. alpha-D-Glucose 6-phosphate <=> D-Fructose 6-phosphate (R13199, EC 5.3.1.9). Catalysed by glucose-6-phosphate isomerase: GPI (109389189).
3. D-Fructose 6-phosphate => D-Fructose 1,6-bisphosphate. ATP + D-Fructose 6-phosphate <=> ADP + D-Fructose 1,6-bisphosphate (R00756, EC 2.7.1.11). Catalysed by 6-phosphofructokinase 1: 109372334, PFKL (109372105), PFKM (109372520).
4. D-Fructose 1,6-bisphosphate <=> Glycerone phosphate + D-Glyceraldehyde 3-phosphate (R01068, EC 4.1.2.13). Catalysed by fructose-bisphosphate aldolase, class I: ALDOB (109395039), ALDOA (109385937), ALDOC (109385171).
5. Glycerone phosphate <=> D-Glyceraldehyde 3-phosphate. D-Glyceraldehyde 3-phosphate <=> Glycerone phosphate (R01015, EC 5.3.1.1). Catalysed by triosephosphate isomerase (TIM): TPI1 (109373682).
6. D-Glyceraldehyde 3-phosphate <=> 3-Phospho-D-glyceroyl phosphate. D-Glyceraldehyde 3-phosphate + Orthophosphate + NAD+ <=> 3-Phospho-D-glyceroyl phosphate + NADH + H+ (R01061, EC 1.2.1.12). Catalysed by glyceraldehyde 3-phosphate dehydrogenase (phosphorylating): 109381792, 109388084, GAPDH (109373651), 109392368, 109378888, 109395866, 109392523, 109373282, 109389938, 109395142; glyceraldehyde-3-phosphate dehydrogenase (phosphorylating), spermatogenic: GAPDHS (109372072).
7. 3-Phospho-D-glyceroyl phosphate <=> 3-Phospho-D-glycerate. ATP + 3-Phospho-D-glycerate <=> ADP + 3-Phospho-D-glyceroyl phosphate (R01512, EC 2.7.2.3). Catalysed by phosphoglycerate kinase: PGK1 (109385687), PGK2 (109373888).
8. 3-Phospho-D-glycerate <=> 2-Phospho-D-glycerate. 2-Phospho-D-glycerate <=> 3-Phospho-D-glycerate (R01518, EC 5.4.2.11). Catalysed by 2,3-bisphosphoglycerate-dependent phosphoglycerate mutase: PGAM1 (109379602), PGAM2 (109373025); bisphosphoglycerate/phosphoglycerate mutase: BPGM (109389371).
9. 2-Phospho-D-glycerate <=> Phosphoenolpyruvate. 2-Phospho-D-glycerate <=> Phosphoenolpyruvate + H2O (R00658, EC 4.2.1.11). Catalysed by enolase 1/2/3: ENO1 (109381297), ENO2 (109373678), ENO3 (109394642); enolase 4: ENO4 (109382997).
10. Phosphoenolpyruvate => Pyruvate. ATP + Pyruvate <=> ADP + Phosphoenolpyruvate (R00200, EC 2.7.1.40). Catalysed by pyruvate kinase: PKM (109391752); pyruvate kinase isozymes R/L: PKLR (109393365).

Gluconeogenesis, oxaloacetate => fructose-6P (module M00003, complete in this genome)
1. Oxaloacetate => Phosphoenolpyruvate. GTP + Oxaloacetate <=> GDP + Phosphoenolpyruvate + CO2 (R00431, EC 4.1.1.32). Catalysed by phosphoenolpyruvate carboxykinase (GTP): PCK1 (109380001), PCK2 (109393663). Alternatively: ITP + Oxaloacetate <=> IDP + Phosphoenolpyruvate + CO2 (R00726, EC 4.1.1.32). Catalysed by phosphoenolpyruvate carboxykinase (GTP): PCK1, PCK2.
2. Phosphoenolpyruvate <=> 2-Phospho-D-glycerate. Reaction R00658 (ENO1, ENO2, ENO3, ENO4), as in step 9 of module M00001.
3. 2-Phospho-D-glycerate <=> 3-Phospho-D-glycerate. Reaction R01518 (PGAM1, PGAM2, BPGM), as in step 8 of module M00001.
4. 3-Phospho-D-glycerate <=> 3-Phospho-D-glyceroyl phosphate. Reaction R01512 (PGK1, PGK2), as in step 7 of module M00001.
5. 3-Phospho-D-glyceroyl phosphate <=> D-Glyceraldehyde 3-phosphate. Reaction R01061 (109381792, 109388084, GAPDH, 109392368, 109378888, 109395866, 109392523, 109373282, 109389938, 109395142, GAPDHS), as in step 6 of module M00001.
6. D-Glyceraldehyde 3-phosphate <=> Glycerone phosphate. Reaction R01015 (TPI1), as in step 5 of module M00001.
7. Glycerone phosphate + D-Glyceraldehyde 3-phosphate <=> D-Fructose 1,6-bisphosphate. Reaction R01068 (ALDOB, ALDOA, ALDOC), as in step 4 of module M00001.
8. D-Fructose 1,6-bisphosphate => D-Fructose 6-phosphate. D-Fructose 1,6-bisphosphate + H2O <=> D-Fructose 6-phosphate + Orthophosphate (R00762, EC 3.1.3.11). Catalysed by fructose-1,6-bisphosphatase I: FBP2 (109396724), FBP1 (109396732).

Pyruvate oxidation, pyruvate => acetyl-CoA (module M00307, complete in this genome)
1. Pyruvate + Thiamin diphosphate => 2-(alpha-Hydroxyethyl)thiamine diphosphate. Pyruvate + Thiamin diphosphate <=> 2-(alpha-Hydroxyethyl)thiamine diphosphate + CO2 (R00014, EC 1.2.4.1). Catalysed by pyruvate dehydrogenase E1 component subunit alpha: PDHA1 (109395656), PDHA2 (109385331); pyruvate dehydrogenase E1 component subunit beta: PDHB (109388248).
2. 2-(alpha-Hydroxyethyl)thiamine diphosphate + Enzyme N6-(lipoyl)lysine <=> [Dihydrolipoyllysine-residue acetyltransferase] S-acetyldihydrolipoyllysine + Thiamin diphosphate (R03270, EC 1.2.4.1). Catalysed by pyruvate dehydrogenase E1 component subunit alpha: PDHA1, PDHA2; pyruvate dehydrogenase E1 component subunit beta: PDHB.
3. [Dihydrolipoyllysine-residue acetyltransferase] S-acetyldihydrolipoyllysine <=> Acetyl-CoA + Enzyme N6-(dihydrolipoyl)lysine. Acetyl-CoA + Enzyme N6-(dihydrolipoyl)lysine <=> CoA + [Dihydrolipoyllysine-residue acetyltransferase] S-acetyldihydrolipoyllysine (R02569, EC 2.3.1.12). Catalysed by pyruvate dehydrogenase E2 component (dihydrolipoyllysine-residue acetyltransferase): DLAT (109388697).
  Alternative to steps 1-3: Pyruvate => Acetyl-CoA. Pyruvate + CoA + NAD+ <=> Acetyl-CoA + CO2 + NADH + H+ (R00209, EC 1.2.1.104). Catalysed by pyruvate dehydrogenase E1 component subunit alpha: PDHA1, PDHA2; pyruvate dehydrogenase E1 component subunit beta: PDHB; dihydrolipoyl dehydrogenase: DLD (109372674); pyruvate dehydrogenase E2 component (dihydrolipoyllysine-residue acetyltransferase): DLAT.
4. Enzyme N6-(dihydrolipoyl)lysine <=> Enzyme N6-(lipoyl)lysine. Enzyme N6-(dihydrolipoyl)lysine + NAD+ <=> Enzyme N6-(lipoyl)lysine + NADH + H+ (R07618, EC 1.8.1.4). Catalysed by dihydrolipoyl dehydrogenase: DLD.

Further reactions
  alpha-D-Glucose <=> beta-D-Glucose (R01602, EC 5.1.3.3). Catalysed by aldose 1-epimerase: GALM (109385448).
  beta-D-Glucose => beta-D-Glucose 6-phosphate. ATP + beta-D-Glucose <=> ADP + beta-D-Glucose 6-phosphate (R01600, EC 2.7.1.1, 2.7.1.2). Catalysed by hexokinase: HKDC1, HK1, HK2, HK3; glucokinase: GCK.
  beta-D-Glucose <=> beta-D-Glucose 6-phosphate. beta-D-Glucose + ADP <=> beta-D-Glucose 6-phosphate + AMP (R09086, EC 2.7.1.147). Catalysed by ADP-dependent glucokinase: ADPGK.
  alpha-D-Glucose 6-phosphate => alpha-D-Glucose. alpha-D-Glucose 6-phosphate + H2O <=> alpha-D-Glucose + Orthophosphate (R01788, EC 3.1.3.9). Catalysed by glucose-6-phosphatase: G6PC3 (109394967), G6PC2 (109390294), G6PC1 (109395716).
  alpha-D-Glucose 6-phosphate <=> beta-D-Glucose 6-phosphate (R02739, EC 5.3.1.9). Catalysed by glucose-6-phosphate isomerase: GPI.
  alpha-D-Glucose 6-phosphate <=> beta-D-Fructose 6-phosphate (R02740, EC 5.3.1.9). Catalysed by glucose-6-phosphate isomerase: GPI.
  3-Phospho-D-glyceroyl phosphate <=> 2,3-Bisphospho-D-glycerate (R01662, EC 5.4.2.4). Catalysed by bisphosphoglycerate/phosphoglycerate mutase: BPGM.
  2,3-Bisphospho-D-glycerate <=> 3-Phospho-D-glycerate. 2,3-Bisphospho-D-glycerate + Protein histidine <=> 3-Phospho-D-glycerate + Protein N(tau)-phospho-L-histidine (R01516, EC 5.4.2.11). Catalysed by bisphosphoglycerate/phosphoglycerate mutase: BPGM.
  2,3-Bisphospho-D-glycerate => 2-Phospho-D-glycerate. 2,3-Bisphospho-D-glycerate + H2O <=> 2-Phospho-D-glycerate + Orthophosphate (R09532, EC 3.1.3.80). Catalysed by multiple inositol-polyphosphate phosphatase / 2,3-bisphosphoglycerate 3-phosphatase: MINPP1 (109387537).
  Acetate => Acetyl-CoA. ATP + Acetate + CoA <=> AMP + Diphosphate + Acetyl-CoA (R00235, EC 6.2.1.1). Catalysed by acetyl-CoA synthetase: ACSS2 (109389589), ACSS1 (109377169).
  Acetaldehyde <=> Acetate. Acetaldehyde + NAD+ + H2O <=> Acetate + NADH + H+ (R00710, EC 1.2.1.3). Catalysed by aldehyde dehydrogenase (NAD+): ALDH2 (109382254), ALDH3A2 (109382198), ALDH1B1 (109386380), ALDH16A1 (109391108); aldehyde dehydrogenase family 9 member A1: ALDH9A1 (109385009); aldehyde dehydrogenase family 7 member A1: ALDH7A1 (109379078).
  Acetaldehyde <=> Acetate. Acetaldehyde + NADP+ + H2O <=> Acetate + NADPH + H+ (R00711, EC 1.2.1.5). Catalysed by aldehyde dehydrogenase (NAD(P)+): ALDH3A1 (109382162), ALDH3B1 (109384135), ALDH3B2 (109384136).
  (S)-Lactate <=> Pyruvate. (S)-Lactate + NAD+ <=> Pyruvate + NADH + H+ (R00703, EC 1.1.1.27). Catalysed by L-lactate dehydrogenase: 109388674, 109372451, 109387466, LDHB (109375155), 109383580, 109387489.
  Ethanol <=> Acetaldehyde. Ethanol + NADP+ <=> Acetaldehyde + NADPH + H+ (R00746, EC 1.1.1.2). Catalysed by alcohol dehydrogenase (NADP+): AKR1A1 (109375511).
  Ethanol <=> Acetaldehyde. Ethanol + NAD+ <=> Acetaldehyde + NADH + H+ (R00754, EC 1.1.1.1). Catalysed by S-(hydroxymethyl)glutathione dehydrogenase / alcohol dehydrogenase: ADH5 (109392931); alcohol dehydrogenase 1/7: 109392925, ADH1C (109392935); alcohol dehydrogenase 6: ADH6 (109392936); alcohol dehydrogenase 4: ADH4 (109392933).
  D-Glucose 1-phosphate <=> alpha-D-Glucose 6-phosphate (R00959, EC 5.4.2.2). Catalysed by phosphoglucomutase: PGM1 (109373933); phosphoglucomutase / phosphopentomutase: PGM2 (109379447).

Compounds on the reference map, across all species
Pyruvate; Acetyl-CoA; D-Glucose; Acetate; Oxaloacetate; Thiamin diphosphate; Phosphoenolpyruvate; Acetaldehyde; D-Fructose 6-phosphate; D-Glucose 1-phosphate; Glycerone phosphate; D-Glyceraldehyde 3-phosphate; (S)-Lactate; 3-Phospho-D-glycerate; beta-D-Glucose; 3-Phospho-D-glyceroyl phosphate; alpha-D-Glucose; D-Fructose 1,6-bisphosphate; Ethanol; 2-Phospho-D-glycerate; alpha-D-Glucose 6-phosphate; 2,3-Bisphospho-D-glycerate; beta-D-Glucose 6-phosphate; Salicin; 2-(alpha-Hydroxyethyl)thiamine diphosphate; Arbutin; Arbutin 6-phosphate; Salicin 6-phosphate; Enzyme N6-(lipoyl)lysine; Enzyme N6-(dihydrolipoyl)lysine; [Dihydrolipoyllysine-residue acetyltransferase] S-acetyldihydrolipoyllysine

Modules complete in this genome
  Glycolysis, core module involving three-carbon compounds (M00002)
  Gluconeogenesis, oxaloacetate => fructose-6P (M00003)
  Glycolysis (Embden-Meyerhof pathway), glucose => pyruvate (M00001)
  Pyruvate oxidation, pyruvate => acetyl-CoA (M00307)

Related pathways
  Citrate cycle (TCA cycle); Pentose phosphate pathway; Starch and sucrose metabolism; Pyruvate metabolism; Propanoate metabolism
